Inorganic Ion Transport and Metabolism in Pyrodictium delaneyi
Subsystem of KBase model GCF_001412615.1, a genome-scale metabolic model of Pyrodictium delaneyi. It holds 7 reactions and 9 genes.
The model file names no subsystems; reactions are grouped by the subsystem or pathway that their identifiers have in BiGG, VMH, KEGG or MetaCyc, so a group may be only a fragment of its pathway.

reaction | equation | compartment | EC | gene rule | PMID
Cadmium-translocating P-type ATPase | H2O [cytosol] + ATP [cytosol] + Cd2+ [cytosol] → ADP [cytosol] + Phosphate [cytosol] + H+ [cytosol] + Cd2+ [extracellular space] | several | 3.6.3.3, 3.6.3.46, 3.A.3.-.- | Pyrde_RS09980 and Pyrde_RS04465 and Pyrde_RS04740 | -
iron (II) transport via ABC system | H2O [cytosol] + ATP [cytosol] + Fe2+ [extracellular space] → ADP [cytosol] + Phosphate [cytosol] + H+ [cytosol] + Fe2+ [cytosol] | several | - | feoB | -
phosphate-transporting ATPase | H2O [cytosol] + ATP [cytosol] + Phosphate [extracellular space] ⇌ ADP [cytosol] + 2 Phosphate [cytosol] + H+ [cytosol] | several | 3.6.3.27, 3.A.1.7.-, 7.3.2.1 | pstC and pstA and pstS and Pyrde_RS04855 | -
zinc transport via ABC system | H2O [cytosol] + ATP [cytosol] + Zn2+ [extracellular space] → ADP [cytosol] + Phosphate [cytosol] + Zn2+ [cytosol] + H+ [cytosol] | several | 3.A.1.15.-, 7.2.2.s | Pyrde_RS00150 | -
ATP phosphohydrolase (ferric-ion-transporting) | H2O [cytosol] + ATP [cytosol] + fe3 [extracellular space] → ADP [cytosol] + Phosphate [cytosol] + H+ [cytosol] + fe3 [cytosol] | several | 3.6.3.30, 7.2.2.e | - | -
Mercury (Hg+2) ABC transporter | H2O [cytosol] + ATP [cytosol] + Hg2+ [cytosol] → ADP [cytosol] + Phosphate [cytosol] + H+ [cytosol] + Hg2+ [extracellular space] | several | - | Pyrde_RS09980 and Pyrde_RS04465 and Pyrde_RS04740 | -
Hydrogen sulfide oxidation | Sulfate + H+ → 2 O2 + H2S | cytosol | - | - | -